Organism: Arcicella rosea. Proteins placed by automatic annotation (unreviewed entries).

Sub-pathway: L-histidine from 5-phospho-alpha-D-ribose 1-diphosphate
Step 1 of 9: ATP phosphoribosyltransferase (EC 2.4.2.17). Genes: hisG (HNP25_001771, A0A841EP25)
  1-(5-phospho-beta-D-ribosyl)-ATP + diphosphate = 5-phospho-alpha-D-ribose 1-diphosphate + ATP [RHEA:18473]
Step 3 of 9: phosphoribosyl-AMP cyclohydrolase (EC 3.5.4.19); phosphoribosyl-ATP diphosphatase (EC 3.6.1.31). Genes: hisI (HNP25_003546, A0A841EPN2)
  1-(5-phospho-beta-D-ribosyl)-5'-AMP + H2O = 1-(5-phospho-beta-D-ribosyl)-5-[(5-phospho-beta-D-ribosylamino)methylideneamino]imidazole-4-carboxamide [RHEA:20049]
  1-(5-phospho-beta-D-ribosyl)-ATP + H2O = 1-(5-phospho-beta-D-ribosyl)-5'-AMP + diphosphate + H(+) [RHEA:22828]
Step 4 of 9: 1-(5-phosphoribosyl)-5-[(5-phosphoribosylamino)methylideneamino]imidazole-4-carboxamide isomerase (EC 5.3.1.16). Genes: hisA (HNP25_003544, A0A841ERG2)
  1-(5-phospho-beta-D-ribosyl)-5-[(5-phospho-beta-D-ribosylamino)methylideneamino]imidazole-4-carboxamide = 5-[(5-phospho-1-deoxy-D-ribulos-1-ylimino)methylamino]-1-(5-phospho-beta-D-ribosyl)imidazole-4-carboxamide [RHEA:15469]
Step 5 of 9: imidazole glycerol-phosphate synthase (EC 4.3.2.10). Genes: hisF (HNP25_003545, A0A841ENR2)
  5-[(5-phospho-1-deoxy-D-ribulos-1-ylimino)methylamino]-1-(5-phospho-beta-D-ribosyl)imidazole-4-carboxamide + L-glutamine = D-erythro-1-(imidazol-4-yl)glycerol 3-phosphate + 5-amino-1-(5-phospho-beta-D-ribosyl)imidazole-4-carboxamide + L-glutamate + H(+) [RHEA:24793]
Step 5 of 9: imidazole glycerol-phosphate synthase (EC 4.3.2.10); glutaminase (EC 3.5.1.2). Genes: hisH (HNP25_003542, A0A841EMH1)
  5-[(5-phospho-1-deoxy-D-ribulos-1-ylimino)methylamino]-1-(5-phospho-beta-D-ribosyl)imidazole-4-carboxamide + L-glutamine = D-erythro-1-(imidazol-4-yl)glycerol 3-phosphate + 5-amino-1-(5-phospho-beta-D-ribosyl)imidazole-4-carboxamide + L-glutamate + H(+) [RHEA:24793]
  L-glutamine + H2O = L-glutamate + NH4(+) [RHEA:15889]
Step 6 of 9: imidazoleglycerol-phosphate dehydratase (EC 4.2.1.19); histidinol-phosphatase (EC 3.1.3.15). Genes: hisB (HNP25_004312, A0A841EYD6)
  D-erythro-1-(imidazol-4-yl)glycerol 3-phosphate = 3-(imidazol-4-yl)-2-oxopropyl phosphate + H2O [RHEA:11040]
  L-histidinol phosphate + H2O = L-histidinol + phosphate [RHEA:14465]
Step 7 of 9: histidinol-phosphate transaminase (EC 2.6.1.9). Genes: hisC (HNP25_001769, A0A841EG08)
  L-histidinol phosphate + 2-oxoglutarate = 3-(imidazol-4-yl)-2-oxopropyl phosphate + L-glutamate [RHEA:23744]
Step 9 of 9: histidinol dehydrogenase (EC 1.1.1.23). Genes: hisD (HNP25_001770, A0A841ER21)
  L-histidinol + 2 NAD(+) + H2O = L-histidine + 2 NADH + 3 H(+) [RHEA:20641]

Pathway: L-histidine biosynthesis (amino-acid biosynthesis) in Arcicella rosea.
